Glutathione biosynthesis in Bacterioplanes sanyensis

Class: Sulfur metabolism. Proteins placed by automatic annotation (unreviewed entries).

Sub-pathway: glutathione from L-cysteine and L-glutamate
Step 1 of 2: glutamate--cysteine ligase (EC 6.3.2.2). Genes: gshA (CHH28_03495, A0A222FH32)
  L-cysteine + L-glutamate + ATP = gamma-L-glutamyl-L-cysteine + ADP + phosphate + H(+) [RHEA:13285]
Step 2 of 2: glutathione synthase (EC 6.3.2.3). Genes: gshB (CHH28_05500, A0A222FHQ1)
  gamma-L-glutamyl-L-cysteine + glycine + ATP = glutathione + ADP + phosphate + H(+) [RHEA:13557]
